Pathway: beta-Lactam resistance - Luteibacter aegosomatissinici
KEGG pathway laeo01501
Organism: Luteibacter aegosomatissinici (Prokaryotes > Bacteria > other Gammaproteobacteria > Luteibacter)
Derived from the reference map by orthology, which does not show that the pathway is active here.
Only part of this genome's gene assignments is listed here.
Class: Human Diseases > Drug resistance: antimicrobial

Interactions and regulation (reference wiring, genes placed by orthology)
  Key: -> activation, -| inhibition, => induced expression, =| repressed expression, --- binding, -+- dissociation, ..> indirect effect, -/- lost interaction, ... state change.
  bla -| beta-Lactam antibiotics
  beta-Lactam antibiotics -| L2Y97_02810 [mrcA]; mrdA; L2Y97_18525 [ftsI]; the complex of L2Y97_08285 [acrB] + L2Y97_08280 [acrA] + L2Y97_12330 [tolC] group (L2Y97_12330 [tolC], L2Y97_08275 [oprM], L2Y97_09695 [oprM], L2Y97_21790 [oprM])

Genes
  nagZ (L2Y97_09215): beta-N-acetylhexosaminidase [K01207; EC 3.2.1.52]
  L2Y97_08280: efflux RND transporter periplasmic adaptor subunit [K03585]
  L2Y97_18525: penicillin-binding protein 2 [K03587; EC 3.4.16.4]
  L2Y97_02810: penicillin-binding protein 1A [K05366; EC 2.4.99.28, 3.4.16.4]
  mrdA (L2Y97_19245): penicillin-binding protein 2 [K05515; EC 3.4.16.4]
  L2Y97_12330: TolC family protein [K12340]
  bla (L2Y97_11630): beta-lactamase class A [K17836; EC 3.5.2.6]
  bla (L2Y97_21590): metallo-beta-lactamase class B [K17837; EC 3.5.2.6]
  L2Y97_08285: efflux RND transporter permease subunit [K18138]
  L2Y97_08275: efflux transporter outer membrane subunit [K18139]
  L2Y97_09695: efflux transporter outer membrane subunit [K18139]
  L2Y97_21790: efflux transporter outer membrane subunit [K18139]

Modules complete in this genome
  beta-Lactam resistance, Bla system (M00627)
